# MCL1
Organism: Homo sapiens
Modification: phosphorylation
Evidence: text mining, prediction, high-throughput screens or automatic expansion of pathway diagrams; not curated as such by hand; the effect may be indirect
Protein name: Induced myeloid leukemia cell differentiation protein Mcl-1

Proteins and sites reported downstream:
1. BCL2: Thr56 [REACH; PMID 26589495]
2. BCL2L11: Ser87 [REACH; PMID 23977393]
3. EIF2S1: Ser52 [REACH; PMID 20501829]
4. MCL1: Thr163 [REACH; PMID 28350129]
5. SRC: Tyr419 [REACH; PMID 31735913]